A KEGG organism pathway
Organism: Streptococcus thermophilus MN-ZLW-002 (Prokaryotes > Bacteria > Bacilli > Streptococcus)
Projected from a reference pathway through KEGG orthologs, so not all of it need apply to this organism.

## Reaction sequence 1
Step 1: L-Aspartate => 4-Phospho-L-aspartate. ATP + L-Aspartate <=> ADP + 4-Phospho-L-aspartate (R00480, EC 2.7.2.4). Catalysed by aspartate kinase: Y1U_C0363.
Step 2: 4-Phospho-L-aspartate => L-Aspartate 4-semialdehyde. L-Aspartate 4-semialdehyde + Orthophosphate + NADP+ <=> 4-Phospho-L-aspartate + NADPH + H+ (R02291, EC 1.2.1.11). Catalysed by aspartate-semialdehyde dehydrogenase: Y1U_C1213.
Step 3: L-Aspartate 4-semialdehyde <=> L-Homoserine. L-Homoserine + NAD+ <=> L-Aspartate 4-semialdehyde + NADH + H+ (R01773, EC 1.1.1.3). Catalysed by homoserine dehydrogenase: Y1U_C0451. Alternatively: L-Homoserine + NADP+ <=> L-Aspartate 4-semialdehyde + NADPH + H+ (R01775, EC 1.1.1.3). Catalysed by homoserine dehydrogenase: Y1U_C0451.
Step 4: L-Homoserine => O-Phospho-L-homoserine. ATP + L-Homoserine <=> ADP + O-Phospho-L-homoserine (R01771, EC 2.7.1.39). Catalysed by homoserine kinase: Y1U_C0452.
Step 5: O-Phospho-L-homoserine => L-Threonine. O-Phospho-L-homoserine + H2O <=> L-Threonine + Orthophosphate (R01466, EC 4.2.3.1). Catalysed by threonine synthase: Y1U_C1764.

## Reaction sequence 2
Step 1: 3-Phospho-D-glycerate <=> 3-Phosphonooxypyruvate. 3-Phospho-D-glycerate + NAD+ <=> 3-Phosphonooxypyruvate + NADH + H+ (R01513, EC 1.1.1.95). Catalysed by D-3-phosphoglycerate dehydrogenase / 2-oxoglutarate reductase: Y1U_C1422.
Step 2: 3-Phosphonooxypyruvate <=> O-Phospho-L-serine. O-Phospho-L-serine + 2-Oxoglutarate <=> 3-Phosphonooxypyruvate + L-Glutamate (R04173, EC 2.6.1.52). Catalysed by phosphoserine aminotransferase: Y1U_C1424.
Step 3: O-Phospho-L-serine => L-Serine. O-Phospho-L-serine + H2O <=> L-Serine + Orthophosphate (R00582, EC 3.1.3.3). Catalysed by phosphoserine phosphatase: Y1U_C1413.

## Further reactions
  Glycine <=> L-Serine. 5,10-Methylenetetrahydrofolate + Glycine + H2O <=> Tetrahydrofolate + L-Serine (R00945, EC 2.1.2.1). Catalysed by glycine hydroxymethyltransferase: Y1U_C0721.
  L-Serine => Pyruvate. L-Serine <=> Pyruvate + Ammonia (R00220, EC 4.3.1.17, 4.3.1.19). Catalysed by L-serine dehydratase: Y1U_C1229; threonine dehydratase: Y1U_C0140.
  Dihydrolipoylprotein => Lipoylprotein. Dihydrolipoylprotein + NAD+ <=> Lipoylprotein + NADH + H+ (R03815, EC 1.8.1.4). Catalysed by dihydrolipoyl dehydrogenase: Y1U_C0874.
  L-Allothreonine => L-2-Amino-3-oxobutanoic acid. L-Allothreonine + NADP+ <=> L-2-Amino-3-oxobutanoic acid + NADPH + H+ (R10851, EC 1.1.1.381). Catalysed by 3-hydroxy acid dehydrogenase / malonic semialdehyde reductase: Y1U_C0672.
  L-Threonine => 2-Oxobutanoate. L-Threonine <=> 2-Oxobutanoate + Ammonia (R00996, EC 4.3.1.19). Catalysed by threonine dehydratase: Y1U_C0140.
  L-Serine => L-Tryptophan. L-Serine + Indoleglycerol phosphate <=> L-Tryptophan + D-Glyceraldehyde 3-phosphate + H2O (R02722, EC 4.2.1.20). Catalysed by tryptophan synthase alpha chain: Y1U_C1481; tryptophan synthase beta chain: Y1U_C1482.
  2-Phospho-D-glycerate <=> 3-Phospho-D-glycerate (R01518, EC 5.4.2.11). Catalysed by 2,3-bisphosphoglycerate-dependent phosphoglycerate mutase: Y1U_C1108.

This pathway is Glycine, serine and threonine metabolism - Streptococcus thermophilus MN-ZLW-002.
KEGG pathway stw00260
Class: Metabolism > Amino acid metabolism

Serine is derived from 3-phospho-D-glycerate, an intermediate of glycolysis, and glycine is derived from serine. Threonine is an essential amino acid, which animals cannot synthesize. In bacteria and plants, threonine is derived from aspartate.

## Modules complete in this genome
  Serine biosynthesis, glycerate-3P => serine (M00020)
  Threonine biosynthesis, aspartate => homoserine => threonine (M00018)
